Glutathione metabolism in Actinomadura pelletieri DSM 43383

Class: Sulfur metabolism. Proteins placed by automatic annotation (unreviewed entries).

Member: glutathione gamma-glutamate hydrolase (EC 3.4.19.13); gamma-glutamyltransferase (EC 2.3.2.2). Genes: BZB76_3289 (A0A495QP57)
  glutathione + H2O = L-cysteinylglycine + L-glutamate [RHEA:28807]
  an N-terminal (5-L-glutamyl)-[peptide] + an alpha-amino acid = 5-L-glutamyl amino acid + an N-terminal L-alpha-aminoacyl-[peptide] [RHEA:23904]
  an S-substituted glutathione + H2O = an S-substituted L-cysteinylglycine + L-glutamate [RHEA:59468]
